Pyruvate fermentation in Enterococcus saccharolyticus subsp. saccharolyticus ATCC 43076

Class: Fermentation. Proteins placed by automatic annotation (unreviewed entries).

Sub-pathway: formate from pyruvate
Step 1 of 1: formate C-acetyltransferase (EC 2.3.1.54). Genes: OMQ_00991 (S0J9S5)
  formate + acetyl-CoA = pyruvate + CoA [RHEA:11844]
